TRIF (TICAM1)-mediated TLR4 signaling

Organism: Drosophila melanogaster
Source: Reactome R-DME-937061; GO: TRIF-dependent toll-like receptor signaling pathway (GO:0035666)

Inferred computationally, by protein orthology, from the curated human pathway; names of forms and residue numbers follow that pathway's proteins.

References, PMID: 12855817, 14530355, 14739303, 15814722, 28427457, 14517278

Part of: MyD88-independent TLR4 cascade
Contains the pathways:
- TAK1-dependent IKK and NF-kappa-B activation
- MAP kinase activation
- TRAF6-mediated induction of TAK1 complex within TLR4 complex

Genes (sub-pathways included) (39): Atf-2, Atf3, CG42360, CrebB, Damm, Dcp-1, Decay, Dif, Drice, IKKbeta, JIL-1, MAPk-Ak2, Mkk4, Mkp3, Regnase-1, Rel, RpL40, RpS27A, S6kII, Strica, Tak1, Traf6, Ubi-p5E, Ubi-p63E, Uev1A, ben, bsk, cact, dl, kappaB-Ras, kay, key, lic, p38a, p38b, p38c, pll, puf, rl